Lipopolysaccharide biosynthesis - Triticum dicoccoides (wild emmer wheat)
KEGG pathway tdc00540
Organism: Triticum dicoccoides (wild emmer wheat) (Eukaryotes > Plants > Monocots > Grass family)
Genes are placed on KEGG's reference pathway by orthology. The organism may not use every step.
Class: Metabolism > Glycan biosynthesis and metabolism

KDO2-lipid A biosynthesis, Raetz pathway, LpxL-LpxM type (module M00060, partly present)
Step 1: UDP-N-acetyl-alpha-D-glucosamine => UDP-3-O-(3-hydroxytetradecanoyl)-N-acetylglucosamine. (3R)-3-Hydroxytetradecanoyl-[acyl-carrier protein] + UDP-N-acetyl-alpha-D-glucosamine <=> Acyl-carrier protein + UDP-3-O-(3-hydroxytetradecanoyl)-N-acetylglucosamine (R04567, EC 2.3.1.129). Catalysed by UDP-N-acetylglucosamine acyltransferase: 119268975, 119276959.
Step 2: UDP-3-O-(3-hydroxytetradecanoyl)-N-acetylglucosamine => UDP-3-O-(3-hydroxytetradecanoyl)-D-glucosamine. UDP-3-O-(3-hydroxytetradecanoyl)-N-acetylglucosamine + H2O <=> UDP-3-O-(3-hydroxytetradecanoyl)-D-glucosamine + Acetate (R04587, EC 3.5.1.108). Catalysed by UDP-3-O-[3-hydroxymyristoyl] N-acetylglucosamine deacetylase: 119284984, 119291152.
Step 3: UDP-3-O-(3-hydroxytetradecanoyl)-D-glucosamine => UDP-2,3-bis(3-hydroxytetradecanoyl)glucosamine. Reaction R04550. No gene is listed for this step.
Step 4: UDP-2,3-bis(3-hydroxytetradecanoyl)glucosamine => Lipid X. Reaction R04549. No gene is listed for this step.
Step 5: UDP-2,3-bis(3-hydroxytetradecanoyl)glucosamine + Lipid X => Lipid A disaccharide. UDP-2,3-bis(3-hydroxytetradecanoyl)glucosamine + Lipid X <=> UDP + Lipid A disaccharide (R04606, EC 2.4.1.182). Catalysed by lipid-A-disaccharide synthase: 119269015, 119277007.
Step 6: Lipid A disaccharide => 2,3,2'3'-Tetrakis(3-hydroxytetradecanoyl)-D-glucosaminyl-1,6-beta-D-glucosamine 1,4'-bisphosphate. ATP + Lipid A disaccharide <=> ADP + 2,3,2'3'-Tetrakis(3-hydroxytetradecanoyl)-D-glucosaminyl-1,6-beta-D-glucosamine 1,4'-bisphosphate (R04657, EC 2.7.1.130). Catalysed by tetraacyldisaccharide 4'-kinase: 119354650, 119363947.
Step 7: 2,3,2'3'-Tetrakis(3-hydroxytetradecanoyl)-D-glucosaminyl-1,6-beta-D-glucosamine 1,4'-bisphosphate => 3-Deoxy-D-manno-octulosonyl-lipid IV(A). 2,3,2'3'-Tetrakis(3-hydroxytetradecanoyl)-D-glucosaminyl-1,6-beta-D-glucosamine 1,4'-bisphosphate + CMP-3-deoxy-D-manno-octulosonate <=> 3-Deoxy-D-manno-octulosonyl-lipid IV(A) + CMP (R04658, EC 2.4.99.12). Catalysed by 3-deoxy-D-manno-octulosonic-acid transferase: 119269645, 119277661.
Step 8: 3-Deoxy-D-manno-octulosonyl-lipid IV(A) => KDO2-lipid IVA. 3-Deoxy-D-manno-octulosonyl-lipid IV(A) + CMP-3-deoxy-D-manno-octulosonate <=> KDO2-lipid IVA + CMP (R05074, EC 2.4.99.13). Catalysed by 3-deoxy-D-manno-octulosonic-acid transferase: 119269645, 119277661.
Step 9: KDO2-lipid IVA => Lauroyl-KDO2-lipid IV(A). Reaction R05146. No gene is listed for this step.
Step 10: Lauroyl-KDO2-lipid IV(A) => KDO2-lipid A. Reaction R05075. No gene is listed for this step.

Further reactions
- 3-Deoxy-D-manno-octulosonyl-lipid IV(A) + CMP-3-deoxy-D-manno-octulosonate <=> Di[3-deoxy-D-manno-octulosonyl]-lipid IV(A) + CMP (R06285, EC 2.4.99.13). Catalysed by 3-deoxy-D-manno-octulosonic-acid transferase: 119269645, 119277661.
